One subsystem of Gut microbiome atlas model msp_0822, a genome-scale metabolic model of unclassified Oscillospiraceae (metagenomic species pangenome msp_0822): 6 reactions.
The model file names no subsystems; reactions are grouped by the subsystem or pathway that their identifiers have in BiGG, VMH, KEGG or MetaCyc, so a group may be only a fragment of its pathway.

1. ATP:D-glucose 6-phosphotransferase, EC 2.7.1.1, 2.7.1.2
   ATP + D-Glucose -> ADP + D-glucose-6-phosphate  (cytosol)

2. myo-Inositol:NAD+ 2-oxidoreductase, EC 1.1.1.18
   NADH + H+ + 2-Inosose -> NAD + L-Inositol  (cytosol)

3. 1D-myo-Inositol 3-phosphate phosphahydrolase, EC 3.1.3.25
   H2O + Inositol 3-phosphate -> Phosphate + H+ + L-Inositol  (cytosol)

4. dTTP:alpha-D-glucose-1-phosphate thymidylyltransferase, EC 2.7.7.24, 2.7.7.33
   Glucose-1-phosphate + TTP <-> PPi + dTDPglucose  (cytosol)

5. dTDP-4-dehydro-6-deoxy-D-glucose 3,5-epimerase, EC 5.1.3.13
   dTDP-4-oxo-6-deoxy-D-glucose <-> dTDP-4-oxo-L-rhamnose  (cytosol)

6. dTDP-6-deoxy-L-mannose:NADP+ 4-oxidoreductase, EC 1.1.1.133
   NADPH + H+ + dTDP-4-oxo-L-rhamnose -> NADP + dTDP-rhamnose  (cytosol)

Subsystem: Streptomycin biosynthesis